Pentose phosphate pathway - Bacillus velezensis YAU B9601-Y2
KEGG pathway bqy00030
Organism: Bacillus velezensis YAU B9601-Y2 (Prokaryotes > Bacteria > Bacilli > Bacillus)
Genes are placed on KEGG's reference pathway by orthology. The organism may not use every step.
Class: Metabolism > Carbohydrate metabolism

The pentose phosphate pathway is a process of glucose turnover that produces NADPH as reducing equivalents and pentoses as essential parts of nucleotides. There are two different phases in the pathway. One is irreversible oxidative phase in which glucose-6P is converted to ribulose-5P by oxidative decarboxylation, and NADPH is generated. The other is reversible non-oxidative phase in which phosphorylated sugars are interconverted to generate xylulose-5P, ribulose-5P, and ribose-5P. Phosphoribosyl pyrophosphate (PRPP) formed from ribose-5P is an activated compound used in the biosynthesis of histidine and purine/pyrimidine nucleotides. This pathway map also shows the Entner-Doudoroff pathway where 6-P-gluconate is dehydrated and then cleaved into pyruvate and glyceraldehyde-3P.

[Pentose phosphate pathway, oxidative phase, glucose-6P => ribulose-5P (module M00006, complete in this genome)]
Step 1: beta-D-Glucose 6-phosphate => D-Glucono-1,5-lactone 6-phosphate. beta-D-Glucose 6-phosphate + NADP+ <=> D-Glucono-1,5-lactone 6-phosphate + NADPH + H+ (R02736, EC 1.1.1.363, 1.1.1.49). Catalysed by glucose-6-phosphate 1-dehydrogenase: zwf (MUS_2678). Alternatively: beta-D-Glucose 6-phosphate + NAD+ <=> D-Glucono-1,5-lactone 6-phosphate + NADH + H+ (R10907, EC 1.1.1.363). Catalysed by glucose-6-phosphate 1-dehydrogenase: zwf.
Step 2: D-Glucono-1,5-lactone 6-phosphate => 6-Phospho-D-gluconate. D-Glucono-1,5-lactone 6-phosphate + H2O <=> 6-Phospho-D-gluconate (R02035, EC 3.1.1.31). Catalysed by 6-phosphogluconolactonase: ykgB (MUS_1378).
Step 3: 6-Phospho-D-gluconate => D-Ribulose 5-phosphate. 6-Phospho-D-gluconate + NADP+ <=> D-Ribulose 5-phosphate + CO2 + NADPH + H+ (R01528, EC 1.1.1.44). Catalysed by 6-phosphogluconate dehydrogenase: yqjI (MUS_2679). Alternatively: 6-Phospho-D-gluconate + NAD+ <=> D-Ribulose 5-phosphate + CO2 + NADH + H+ (R10221, EC 1.1.1.343). Catalysed by 6-phosphogluconate dehydrogenase: yqjI.

[Formaldehyde assimilation, ribulose monophosphate pathway (module M00345, complete in this genome)]
Step 1: D-Ribulose 5-phosphate + Formaldehyde <=> D-arabino-Hex-3-ulose 6-phosphate (R05338, EC 4.1.2.43). Catalysed by 3-hexulose-6-phosphate synthase: hxlA (MUS_0325).
Step 2: D-arabino-Hex-3-ulose 6-phosphate <=> D-Fructose 6-phosphate (R05339, EC 5.3.1.27). Catalysed by 6-phospho-3-hexuloisomerase: hxlB (MUS_0324).
Step 3: D-Fructose 6-phosphate => D-Fructose 1,6-bisphosphate. ATP + D-Fructose 6-phosphate <=> ADP + D-Fructose 1,6-bisphosphate (R00756, EC 2.7.1.11). Catalysed by 6-phosphofructokinase 1: pfkA (MUS_3199).
Step 4: D-Fructose 1,6-bisphosphate <=> D-Glyceraldehyde 3-phosphate. D-Fructose 1,6-bisphosphate <=> Glycerone phosphate + D-Glyceraldehyde 3-phosphate (R01068, EC 4.1.2.13). Catalysed by fructose-bisphosphate aldolase, class II: fbaA (MUS_4087).

[Pentose phosphate pathway (Pentose phosphate cycle) (module M00004, partly present)]
Step 1: beta-D-Glucose 6-phosphate => D-Glucono-1,5-lactone 6-phosphate. Reaction R02736 (zwf), as in step 1 of module M00006. Alternatively: Reaction R10907 (zwf), as in step 1 of module M00006.
Step 2: D-Glucono-1,5-lactone 6-phosphate => 6-Phospho-D-gluconate. Reaction R02035 (ykgB), as in step 2 of module M00006.
Step 3: 6-Phospho-D-gluconate => D-Ribulose 5-phosphate. Reaction R01528 (yqjI), as in step 3 of module M00006. Alternatively: Reaction R10221 (yqjI), as in step 3 of module M00006.
Step 4: D-Ribulose 5-phosphate <=> D-Xylulose 5-phosphate (R01529, EC 5.1.3.1). Catalysed by ribulose-phosphate 3-epimerase: rpe (MUS_1730).
Step 5: From the product of step 3: D-Ribulose 5-phosphate <=> D-Ribose 5-phosphate. Reaction R01056. No gene is listed for this step.
Step 6: D-Ribose 5-phosphate + D-Xylulose 5-phosphate <=> Sedoheptulose 7-phosphate + D-Glyceraldehyde 3-phosphate. Sedoheptulose 7-phosphate + D-Glyceraldehyde 3-phosphate <=> D-Ribose 5-phosphate + D-Xylulose 5-phosphate (R01641, EC 2.2.1.1). Catalysed by transketolase: tkt (MUS_2118).
Step 7: Sedoheptulose 7-phosphate + D-Glyceraldehyde 3-phosphate <=> D-Erythrose 4-phosphate + D-Fructose 6-phosphate (R08575, EC 2.2.1.2). Catalysed by transaldolase: tal (MUS_4086).
Step 8: D-Erythrose 4-phosphate + D-Xylulose 5-phosphate <=> D-Fructose 6-phosphate + D-Glyceraldehyde 3-phosphate. D-Fructose 6-phosphate + D-Glyceraldehyde 3-phosphate <=> D-Erythrose 4-phosphate + D-Xylulose 5-phosphate (R01067, EC 2.2.1.1). Catalysed by transketolase: tkt.
Step 9: D-Fructose 6-phosphate <=> alpha-D-Glucose 6-phosphate. alpha-D-Glucose 6-phosphate <=> D-Fructose 6-phosphate (R13199, EC 5.3.1.9). Catalysed by glucose-6-phosphate isomerase: pgi (MUS_3421).
Step 10: alpha-D-Glucose 6-phosphate <=> beta-D-Glucose 6-phosphate (R02739, EC 5.3.1.9). Catalysed by glucose-6-phosphate isomerase: pgi.

[Further reactions]
2-Dehydro-3-deoxy-6-phospho-D-gluconate <=> D-Glyceraldehyde 3-phosphate + Pyruvate (R05605, EC 4.1.2.14). Catalysed by 2-dehydro-3-deoxyphosphogluconate aldolase / (4S)-4-hydroxy-2-oxoglutarate aldolase: kdgA (MUS_2148).
D-Ribose 5-phosphate <=> 5-Phospho-alpha-D-ribose 1-diphosphate. ATP + D-Ribose 5-phosphate <=> AMP + 5-Phospho-alpha-D-ribose 1-diphosphate (R01049, EC 2.7.6.1). Catalysed by ribose-phosphate pyrophosphokinase: prs (MUS_0057).
2-Dehydro-3-deoxy-D-gluconate => 2-Dehydro-3-deoxy-6-phospho-D-gluconate. ATP + 2-Dehydro-3-deoxy-D-gluconate <=> ADP + 2-Dehydro-3-deoxy-6-phospho-D-gluconate (R01541, EC 2.7.1.45). Catalysed by 2-dehydro-3-deoxygluconokinase: kdgK (MUS_2146).
D-Fructose 1,6-bisphosphate => D-Fructose 6-phosphate. D-Fructose 1,6-bisphosphate + H2O <=> D-Fructose 6-phosphate + Orthophosphate (R00762, EC 3.1.3.11). Catalysed by fructose-1,6-bisphosphatase II: glpX (MUS_4084); fructose-1,6-bisphosphatase III: fbp (MUS_4392).
alpha-D-Glucose 6-phosphate <=> beta-D-Fructose 6-phosphate (R02740, EC 5.3.1.9). Catalysed by glucose-6-phosphate isomerase: pgi.
D-Gluconic acid => 6-Phospho-D-gluconate. ATP + D-Gluconic acid <=> ADP + 6-Phospho-D-gluconate (R01737, EC 2.7.1.12). Catalysed by gluconokinase: gntK (MUS_3738).
D-Gluconic acid <=> 2-Keto-D-gluconic acid. D-Gluconic acid + NADP+ <=> 2-Keto-D-gluconic acid + NADPH + H+ (R01739, EC 1.1.1.215). Catalysed by glyoxylate/hydroxypyruvate/2-ketogluconate reductase: yvcT (MUS_3808).
D-Ribose <=> D-Ribose 5-phosphate. ATP + D-Ribose <=> ADP + D-Ribose 5-phosphate (R01051, EC 2.7.1.15). Catalysed by ribokinase: rbsK (MUS_3943).
alpha-D-Ribose 1-phosphate <=> D-Ribose 5-phosphate (R01057, EC 5.4.2.2, 5.4.2.7). Catalysed by phosphoglucomutase: yhxB (MUS_0969); phosphopentomutase: drm (MUS_2598).
beta-D-Glucose <=> D-Glucono-1,5-lactone. beta-D-Glucose + NAD+ <=> D-Glucono-1,5-lactone + NADH + H+ (R01520, EC 1.1.1.47). Catalysed by glucose 1-dehydrogenase: ycdF (MUS_0266), gdh (MUS_0382).
beta-D-Glucose <=> D-Glucono-1,5-lactone. beta-D-Glucose + NADP+ <=> D-Glucono-1,5-lactone + NADPH + H+ (R01521, EC 1.1.1.47). Catalysed by glucose 1-dehydrogenase: ycdF, gdh.
2-Deoxy-D-ribose 1-phosphate <=> 2-Deoxy-D-ribose 5-phosphate (R02749, EC 5.4.2.7). Catalysed by phosphopentomutase: drm.
2-Deoxy-D-ribose 5-phosphate <=> D-Glyceraldehyde 3-phosphate. 2-Deoxy-D-ribose 5-phosphate <=> D-Glyceraldehyde 3-phosphate + Acetaldehyde (R01066, EC 4.1.2.4). Catalysed by deoxyribose-phosphate aldolase: deoC (MUS_4335).
Deoxyribose <=> 2-Deoxy-D-ribose 5-phosphate. 2-Deoxy-D-ribose 5-phosphate + ADP <=> Deoxyribose + ATP (R02750, EC 2.7.1.15). Catalysed by ribokinase: rbsK.

[Compounds on the reference map, across all species]
Pyruvate; D-Glucose; D-Fructose 6-phosphate; D-Ribose 5-phosphate; D-Glyceraldehyde 3-phosphate; 5-Phospho-alpha-D-ribose 1-diphosphate; D-Ribose; 3-Phospho-D-glycerate; D-Glucono-1,5-lactone; D-Ribulose 5-phosphate; 2-Dehydro-3-deoxy-D-gluconate; beta-D-Glucose; D-Xylulose 5-phosphate; D-Gluconic acid; D-Glycerate; D-Erythrose 4-phosphate; 6-Phospho-D-gluconate; D-Fructose 1,6-bisphosphate; D-Glyceraldehyde; alpha-D-Ribose 1-phosphate; 2-Phospho-D-glycerate; alpha-D-Glucose 6-phosphate; 2-Deoxy-D-ribose 1-phosphate; 2-Deoxy-D-ribose 5-phosphate; D-Ribose 1,5-bisphosphate; beta-D-Glucose 6-phosphate; D-Ribulose 1,5-bisphosphate; 6-Phospho-2-dehydro-D-gluconate; D-Glucono-1,5-lactone 6-phosphate; Deoxyribose; Sedoheptulose; 2-Amino-2-deoxy-D-gluconate; 2-Dehydro-3-deoxy-6-phospho-D-gluconate; Sedoheptulose 7-phosphate; D-arabino-Hex-3-ulose 6-phosphate; 2-Keto-D-gluconic acid; D-Glucosaminate-6-phosphate

[Modules complete in this genome]
Formaldehyde assimilation, ribulose monophosphate pathway (M00345)
PRPP biosynthesis, ribose-5P => PRPP (M00005)
Pentose phosphate pathway, oxidative phase, glucose-6P => ribulose-5P (M00006)
Galacturonate degradation, bacteria, galacturonate => pyruvate + glyceraldehyde-3P (M00631)

[Related pathways]
Glycolysis / Gluconeogenesis; Pentose and glucuronate interconversions; Galactose metabolism; Purine metabolism; Pyrimidine metabolism; Histidine metabolism; Glyoxylate and dicarboxylate metabolism; Vitamin B6 metabolism
